Pathway: Biosynthesis of various antibiotics - Bacillus tropicus
KEGG pathway btro00998
Organism: Bacillus tropicus (Prokaryotes > Bacteria > Bacilli > Bacillus)
The steps and any description are KEGG's general ones. This genome's genes are matched to them by orthology.
Only part of this genome's gene assignments is listed here.
Class: Metabolism > Biosynthesis of other secondary metabolites

[Reactions]
Anthraniloyl-CoA => 2-Methylquinolin-4-ol. Anthraniloyl-CoA + 2 Malonyl-CoA <=> 2-Methylquinolin-4-ol + 3 CO2 + 3 CoA (R12049, EC 2.3.1.-). Catalysed by acyl carrier protein: acpP (FJR70_12645).
